A KEGG organism pathway
Organism: Mollisia scopiformis (Eukaryotes > Fungi > Ascomycetes > Leotiomycetes)
Genes are placed on KEGG's reference pathway by orthology. The organism may not use every step.

Reaction sequence 1 (genes listed for only part of it)
(1) Acyl-CoA + Acetyl-CoA => 3-Oxoacyl-CoA. Reaction R00391. No gene is listed for this step.
(2) 3-Oxoacyl-CoA <=> (3S)-3-Hydroxyacyl-CoA. (3S)-3-Hydroxyacyl-CoA + NAD+ <=> 3-Oxoacyl-CoA + NADH + H+ (R01778, EC 1.1.1.35). Catalysed by 3-hydroxyacyl-CoA dehydrogenase: LY89DRAFT_730720.
(3) (3S)-3-Hydroxyacyl-CoA <=> trans-2,3-Dehydroacyl-CoA. (3S)-3-Hydroxyacyl-CoA <=> trans-2,3-Dehydroacyl-CoA + H2O (R02685, EC 4.2.1.17). Catalysed by enoyl-CoA hydratase: LY89DRAFT_705721.
(4) trans-2,3-Dehydroacyl-CoA => Acyl-CoA. Acyl-CoA + NADP+ <=> trans-2,3-Dehydroacyl-CoA + NADPH + H+ (R07162, EC 1.3.1.38). Catalysed by mitochondrial enoyl-[acyl-carrier protein] reductase / trans-2-enoyl-CoA reductase: LY89DRAFT_657507.
(5) From the substrate of step 1: Butanoyl-CoA + Acetyl-CoA => 3-Oxohexanoyl-CoA. Reaction R01177. No gene is listed for this step.
(6) 3-Oxohexanoyl-CoA <=> (S)-Hydroxyhexanoyl-CoA. (S)-Hydroxyhexanoyl-CoA + NAD+ <=> 3-Oxohexanoyl-CoA + NADH + H+ (R04748, EC 1.1.1.35). Catalysed by 3-hydroxyacyl-CoA dehydrogenase: LY89DRAFT_730720.
(7) (S)-Hydroxyhexanoyl-CoA <=> trans-Hex-2-enoyl-CoA. (S)-Hydroxyhexanoyl-CoA <=> trans-Hex-2-enoyl-CoA + H2O (R04749, EC 4.2.1.17). Catalysed by enoyl-CoA hydratase: LY89DRAFT_705721.
(8) trans-Hex-2-enoyl-CoA => Hexanoyl-CoA. trans-Hex-2-enoyl-CoA + NADPH + H+ <=> Hexanoyl-CoA + NADP+ (R06985, EC 1.3.1.38). Catalysed by mitochondrial enoyl-[acyl-carrier protein] reductase / trans-2-enoyl-CoA reductase: LY89DRAFT_657507.
(9) Hexanoyl-CoA + Acetyl-CoA => 3-Oxooctanoyl-CoA. Reaction R04747. No gene is listed for this step.
(10) 3-Oxooctanoyl-CoA <=> (S)-3-Hydroxyoctanoyl-CoA. (S)-3-Hydroxyoctanoyl-CoA + NAD+ <=> 3-Oxooctanoyl-CoA + NADH + H+ (R04745, EC 1.1.1.35). Catalysed by 3-hydroxyacyl-CoA dehydrogenase: LY89DRAFT_730720.
(11) (S)-3-Hydroxyoctanoyl-CoA <=> trans-Oct-2-enoyl-CoA. (S)-3-Hydroxyoctanoyl-CoA <=> trans-Oct-2-enoyl-CoA + H2O (R04746, EC 4.2.1.17). Catalysed by enoyl-CoA hydratase: LY89DRAFT_705721.
(12) trans-Oct-2-enoyl-CoA => Octanoyl-CoA. Octanoyl-CoA + NADP+ <=> trans-Oct-2-enoyl-CoA + NADPH + H+ (R03776, EC 1.3.1.38). Catalysed by mitochondrial enoyl-[acyl-carrier protein] reductase / trans-2-enoyl-CoA reductase: LY89DRAFT_657507.
(13) Octanoyl-CoA + Acetyl-CoA => 3-Oxodecanoyl-CoA. Reaction R03778. No gene is listed for this step.
(14) 3-Oxodecanoyl-CoA <=> (S)-Hydroxydecanoyl-CoA. (S)-Hydroxydecanoyl-CoA + NAD+ <=> 3-Oxodecanoyl-CoA + NADH + H+ (R04743, EC 1.1.1.35). Catalysed by 3-hydroxyacyl-CoA dehydrogenase: LY89DRAFT_730720.
(15) (S)-Hydroxydecanoyl-CoA <=> trans-Dec-2-enoyl-CoA. (S)-Hydroxydecanoyl-CoA <=> trans-Dec-2-enoyl-CoA + H2O (R04744, EC 4.2.1.17). Catalysed by enoyl-CoA hydratase: LY89DRAFT_705721.
(16) trans-Dec-2-enoyl-CoA => Decanoyl-CoA. Decanoyl-CoA + NADP+ <=> trans-Dec-2-enoyl-CoA + NADPH + H+ (R04753, EC 1.3.1.38). Catalysed by mitochondrial enoyl-[acyl-carrier protein] reductase / trans-2-enoyl-CoA reductase: LY89DRAFT_657507.
(17) Decanoyl-CoA + Acetyl-CoA => 3-Oxododecanoyl-CoA. Reaction R04742. No gene is listed for this step.
(18) 3-Oxododecanoyl-CoA <=> (S)-3-Hydroxydodecanoyl-CoA. (S)-3-Hydroxydodecanoyl-CoA + NAD+ <=> 3-Oxododecanoyl-CoA + NADH + H+ (R04741, EC 1.1.1.35). Catalysed by 3-hydroxyacyl-CoA dehydrogenase: LY89DRAFT_730720.
(19) (S)-3-Hydroxydodecanoyl-CoA <=> 2-trans-Dodecenoyl-CoA. (S)-3-Hydroxydodecanoyl-CoA <=> 2-trans-Dodecenoyl-CoA + H2O (R04170, EC 4.2.1.17). Catalysed by enoyl-CoA hydratase: LY89DRAFT_705721.
(20) 2-trans-Dodecenoyl-CoA => Lauroyl-CoA. Lauroyl-CoA + NADP+ <=> 2-trans-Dodecenoyl-CoA + NADPH + H+ (R03856, EC 1.3.1.38). Catalysed by mitochondrial enoyl-[acyl-carrier protein] reductase / trans-2-enoyl-CoA reductase: LY89DRAFT_657507.
(21) Lauroyl-CoA + Acetyl-CoA => 3-Oxotetradecanoyl-CoA. Reaction R03858. No gene is listed for this step.
(22) 3-Oxotetradecanoyl-CoA <=> (S)-3-Hydroxytetradecanoyl-CoA. (S)-3-Hydroxytetradecanoyl-CoA + NAD+ <=> 3-Oxotetradecanoyl-CoA + NADH (R04739, EC 1.1.1.35). Catalysed by 3-hydroxyacyl-CoA dehydrogenase: LY89DRAFT_730720.
(23) (S)-3-Hydroxytetradecanoyl-CoA <=> trans-Tetradec-2-enoyl-CoA. (S)-3-Hydroxytetradecanoyl-CoA <=> trans-Tetradec-2-enoyl-CoA + H2O (R04740, EC 4.2.1.17). Catalysed by enoyl-CoA hydratase: LY89DRAFT_705721.
(24) trans-Tetradec-2-enoyl-CoA => Tetradecanoyl-CoA. Tetradecanoyl-CoA + NADP+ <=> trans-Tetradec-2-enoyl-CoA + NADPH + H+ (R03989, EC 1.3.1.38). Catalysed by mitochondrial enoyl-[acyl-carrier protein] reductase / trans-2-enoyl-CoA reductase: LY89DRAFT_657507.
(25) Tetradecanoyl-CoA + Acetyl-CoA => 3-Oxopalmitoyl-CoA. Reaction R03991. No gene is listed for this step.
(26) 3-Oxopalmitoyl-CoA <=> (S)-3-Hydroxyhexadecanoyl-CoA. (S)-3-Hydroxyhexadecanoyl-CoA + NAD+ <=> 3-Oxopalmitoyl-CoA + NADH + H+ (R04737, EC 1.1.1.35). Catalysed by 3-hydroxyacyl-CoA dehydrogenase: LY89DRAFT_730720.
(27) (S)-3-Hydroxyhexadecanoyl-CoA <=> trans-Hexadec-2-enoyl-CoA. (S)-3-Hydroxyhexadecanoyl-CoA <=> trans-Hexadec-2-enoyl-CoA + H2O (R04738, EC 4.2.1.17). Catalysed by enoyl-CoA hydratase: LY89DRAFT_705721.
(28) trans-Hexadec-2-enoyl-CoA => Palmitoyl-CoA. Palmitoyl-CoA + NADP+ <=> trans-Hexadec-2-enoyl-CoA + NADPH + H+ (R01278, EC 1.3.1.38). Catalysed by mitochondrial enoyl-[acyl-carrier protein] reductase / trans-2-enoyl-CoA reductase: LY89DRAFT_657507.

Further reactions
  Palmitoyl-CoA => Hexadecanoic acid. Palmitoyl-CoA + H2O <=> CoA + Hexadecanoic acid (R01274, EC 3.1.2.22). Catalysed by palmitoyl-protein thioesterase: LY89DRAFT_734043.
  Malonyl-CoA + Very-long-chain acyl-CoA => Very-long-chain 3-oxoacyl-CoA. Very-long-chain acyl-CoA + Malonyl-CoA <=> Very-long-chain 3-oxoacyl-CoA + CO2 + CoA (R10825, EC 2.3.1.199). Catalysed by fatty acid elongase 3: LY89DRAFT_687597, LY89DRAFT_706944.
  Very-long-chain 3-oxoacyl-CoA => Very-long-chain (3R)-3-hydroxyacyl-CoA. Very-long-chain (3R)-3-hydroxyacyl-CoA + NADP+ <=> Very-long-chain 3-oxoacyl-CoA + NADPH + H+ (R10826, EC 1.1.1.330). Catalysed by 17beta-estradiol 17-dehydrogenase / very-long-chain 3-oxoacyl-CoA reductase: LY89DRAFT_558910, LY89DRAFT_627084, LY89DRAFT_634622, LY89DRAFT_698526.
  Very-long-chain (3R)-3-hydroxyacyl-CoA => Very-long-chain trans-2,3-dehydroacyl-CoA. Very-long-chain (3R)-3-hydroxyacyl-CoA <=> Very-long-chain trans-2,3-dehydroacyl-CoA + H2O (R10827, EC 4.2.1.134). Catalysed by very-long-chain (3R)-3-hydroxyacyl-CoA dehydratase: LY89DRAFT_681296.
  Very-long-chain trans-2,3-dehydroacyl-CoA => Long-chain acyl-CoA. Very-long-chain acyl-CoA + NADP+ <=> Very-long-chain trans-2,3-dehydroacyl-CoA + NADPH + H+ (R10828, EC 1.3.1.93). Catalysed by very-long-chain enoyl-CoA reductase: LY89DRAFT_737543.

This pathway is Fatty acid elongation - Mollisia scopiformis.
KEGG pathway psco00062
Class: Metabolism > Lipid metabolism

Modules complete in this genome
  Fatty acid elongation in endoplasmic reticulum (M00415)
